Glycolysis in Raineya orbicola

Class: Carbohydrate degradation. Proteins placed by automatic annotation (unreviewed entries).

Sub-pathway: D-glyceraldehyde 3-phosphate and glycerone phosphate from D-glucose
Step 3 of 4: 6-phosphofructokinase (EC 2.7.1.11). Genes: pfkA (Rain11_2572, A0A2N3I4I9)
  beta-D-fructose 6-phosphate + ATP = beta-D-fructose 1,6-bisphosphate + ADP + H(+) [RHEA:16109]

Sub-pathway: D-glyceraldehyde 3-phosphate from glycerone phosphate
Step 1 of 1: triose-phosphate isomerase (EC 5.3.1.1). Genes: tpiA (Rain11_1799, A0A2N3ICJ9)
  D-glyceraldehyde 3-phosphate = dihydroxyacetone phosphate [RHEA:18585]

Sub-pathway: pyruvate from D-glyceraldehyde 3-phosphate
Step 2 of 5: phosphoglycerate kinase (EC 2.7.2.3). Genes: pgk (Rain11_1862, A0A2N3IBV1)
  (2R)-3-phosphoglycerate + ATP = (2R)-3-phospho-glyceroyl phosphate + ADP [RHEA:14801]
Step 3 of 5: phosphoglycerate mutase (2,3-diphosphoglycerate-dependent) (EC 5.4.2.11); phosphoglycerate mutase (2,3-diphosphoglycerate-independent) (EC 5.4.2.12). Genes: gpmI (Rain11_0991, A0A2N3II04)
  (2R)-2-phosphoglycerate = (2R)-3-phosphoglycerate [RHEA:15901]
Step 4 of 5: phosphopyruvate hydratase (EC 4.2.1.11). Genes: eno (Rain11_1608, A0A2N3IE97)
  (2R)-2-phosphoglycerate = phosphoenolpyruvate + H2O [RHEA:10164]
Step 5 of 5: pyruvate kinase (EC 2.7.1.40). Genes: Rain11_0008 (A0A2N3IKM0)
  pyruvate + ATP = phosphoenolpyruvate + ADP + H(+) [RHEA:18157]
